# Corynebacterium diphtheriae CD1033

Carbohydrate-active enzymes of this genome, by CAZy family (locus or protein name [GenBank protein]).
Taxonomy ID: 1717
Lineage: cellular organisms; Bacteria; Bacillati; Actinomycetota; Actinomycetes; Mycobacteriales; Corynebacteriaceae; Corynebacterium
Glycoside Hydrolases (GH) in 20 proteins; GlycosylTransferases (GT) in 25 proteins; Carbohydrate Esterases (CE) in 5 proteins; Carbohydrate-Binding Modules (CBM) in 3 proteins

GH3
  FE379_11125 [UJL56935.1]
GH13
  FE379_00115 (fragment) [UJL55036.1]
  FE379_02755 [UJL55482.1]
  FE379_02760 [UJL55483.1]
  FE379_05370 [UJL55949.1]
GH18
  FE379_11205 (fragment) [UJL57242.1]
GH25
  FE379_11770 [UJL57041.1]
GH32
  FE379_04975 [UJL55875.1]
GH33
  FE379_01710 [UJL55301.1]
  FE379_02810 [UJL55492.1]
GH76
  FE379_10680 [UJL57237.1]
GH77
  FE379_08800 (MalQ) [UJL56560.1]
GHnc
  FE379_04610 [UJL55806.1]
  FE379_10730 [UJL56874.1]
  FE379_04415 [UJL55769.1]
  FE379_04025 [UJL55697.1]
  FE379_04120 [UJL55715.1]
GT1
  FE379_10600 [UJL57235.1]
GT2
  FE379_00810 [UJL55150.1]
  FE379_11265 [UJL56959.1]
  FE379_06205 [UJL56092.1]
  FE379_03535 [UJL55618.1]
GT4
  FE379_04985 (GlgA) [UJL55877.1]
  FE379_01965 (MshA) [UJL55341.1]
  FE379_07045 [UJL56239.1]
  FE379_11155 [UJL56941.1]
  FE379_08225 [UJL56456.1]
GT20
  FE379_09945 [UJL56749.1]
GT28
  FE379_08110 (MurG) [UJL57206.1]
GT35
  FE379_07890 [UJL56392.1]
GT39
  FE379_04385 [UJL55763.1]
GT51
  FE379_01545 [UJL55270.1]
  FE379_11705 [UJL57030.1]
GT53
  FE379_00755 [UJL55142.1]
GT81
  FE379_04955 [UJL55871.1]
GT85
  FE379_00760 [UJL57132.1]
GT87
  FE379_11530 [UJL57249.1]
  FE379_10335 [UJL56816.1]
GT89
  FE379_11250 [UJL56956.1]
GT119
  FE379_08115 (FtsW) [UJL56434.1]
  FE379_00270 [UJL55062.1]
GTnc
  FE379_01395 [UJL55245.1]
CE1
  FE379_11245 [UJL56955.1]
CE4
  FE379_01125 [UJL55201.1]
CE9
  FE379_02700 [UJL55471.1]
CE14
  FE379_04670 (McA) [UJL55817.1]
  FE379_04885 [UJL55859.1]
CBM48+GH13
  FE379_05365 (GlgB) [UJL55948.1]
  FE379_07985 (GlgX) [UJL56409.1]
  FE379_04540 (PulA) [UJL55794.1]